# Amino acid metabolism > biosynthesis > glutamate family > glutamate-derived amino acids > proline > alternative pathway > ornithine aminotransferase

Organism: Gossypium hirsutum
Source: MapMan bin assignment (PLAZA 5.0)

Genes assigned to this bin (2):
- Gohir.A06G138700
- Gohir.D06G143500

Identifier: 4.1.1.1.4.2.2
Parent bin: Amino acid metabolism > biosynthesis > glutamate family > glutamate-derived amino acids > proline > alternative pathway
